Clostridium roseum DSM 7320
===========================

Carbohydrate-active enzymes of this genome, by CAZy family (locus or protein name [GenBank protein]).
Taxonomy ID: 84029
Lineage: cellular organisms; Bacteria; Bacillati; Bacillota; Clostridia; Eubacteriales; Clostridiaceae; Clostridium
Glycoside Hydrolases (GH) in 112 proteins; GlycosylTransferases (GT) in 77 proteins; Polysaccharide Lyases (PL) in 12 proteins; Carbohydrate Esterases (CE) in 24 proteins; Carbohydrate-Binding Modules (CBM) in 38 proteins

GH1 (11): CROST_012630 (Bglh_1) [URZ10553.1]; CROST_017700 (Bglc_2) [URZ11054.1]; CROST_006750 (Bglc_1) [URZ09967.1]; CROST_028680 (Bglh_3) [URZ12151.1]; CROST_033600 (Bgla_1) [URZ12637.1]; CROST_045350 (Gmud_2) [URZ13757.1]; CROST_038400 (LacG) [URZ13090.1]; CROST_028650 (Bglh_2) [URZ12148.1]; CROST_031110 (Gmud_1) [URZ12389.1]; CROST_033660 (Bgla_2) [URZ12643.1]; CROST_045420 (Bglc_3) [URZ13764.1]
GH2 (1): CROST_009190 (CbgA) [URZ10211.1]
GH3 (3): CROST_004210 (NagZ) [URZ09728.1]; CROST_035850 (BglB) [URZ12840.1]; CROST_033670 (Nag3) [URZ12644.1]
GH4 (1): CROST_031520 (LicH) [URZ12430.1]
GH5 (5): CROST_013690 (Engd_1) [URZ10659.1]; CROST_013700 (Engd_2) [URZ10660.1]; CROST_014670 [URZ10757.1]; CROST_014610 [URZ10751.1]; CROST_034180 (Cela_2) [URZ12695.1]
GH5+CBM13+CBM13 (1): CROST_011730 [URZ10463.1]
GH5+CBM17+CBM28 (1): CROST_013220 [URZ10612.1]
GH5+CBM2 (1): CROST_047800 [URZ14002.1]
GH5+CBM46 (1): CROST_047580 [URZ13980.1]
GH5+CBM65 (1): CROST_036440 [URZ12899.1]
GH9 (1): CROST_014660 (Celi_2) [URZ10756.1]
GH9+CBM3 (2): CROST_014620 (CelccG) [URZ10752.1]; CROST_014650 (Celi_1) [URZ10755.1]
GH10 (2): CROST_047710 (Xynb_4) [URZ13993.1]; CROST_045860 (Xynb_3) [URZ13808.1]
GH13 (1): CROST_034640 [URZ12719.1]
GH13+CBM25+CBM25 (1): CROST_003850 [URZ09692.1]
GH18 (2): CROST_026820 [URZ11965.1]; CROST_046400 [URZ13862.1]
GH19 (1): CROST_009850 [URZ10277.1]
GH23 (3): CROST_017880 (SlT) [URZ11072.1]; CROST_046980 (MltC) [URZ13920.1]; CROST_034540 (Mltf_2) [URZ12709.1]
GH24 (1): CROST_033370 [URZ12614.1]
GH25 (6): CROST_022510 (Lyc_2) [URZ11534.1]; CROST_010260 (Lyc_1) [URZ10318.1]; CROST_033300 (Lyc_4) [URZ12607.1]; CROST_036780 (Lyc_6) [URZ12932.1]; CROST_032830 (Lyc_3) [URZ12560.1]; CROST_033750 (Lyc_5) [URZ12652.1]
GH26 (4): CROST_010090 [URZ10301.1]; CROST_006300 [URZ09922.1]; CROST_032340 [URZ12512.1]; CROST_031610 (CelH) [URZ12439.1]
GH28 (5): CROST_002390 (Pehx_3) [URZ09559.1]; CROST_001180 (Pehx_1) [URZ09447.1]; CROST_001190 (Pehx_2) [URZ09448.1]; CROST_006330 [URZ09925.1]; CROST_008130 [URZ10105.1]
GH30 (1): CROST_047690 (XynC) [URZ13991.1]
GH30+CBM13 (1): CROST_047680 [URZ13990.1]
GH31 (3): CROST_017710 (YicI) [URZ11055.1]; CROST_018850 (XylQ) (fragment) [URZ11168.1]; CROST_018860 (fragment) [URZ11169.1]
GH31+CBM26+CBM26 (1): CROST_019780 [URZ11261.1]
GH32 (1): CROST_007630 (ScrB) [URZ10055.1]
GH32+CBM38+GH32+CBM38 (1): CROST_007250 [URZ10017.1]
GH35 (1): CROST_047520 [URZ13974.1]
GH36 (1): CROST_042160 (AgaA) [URZ13450.1]
GH39 (2): CROST_047700 [URZ13992.1]; CROST_033690 (Rhas_6) [URZ12646.1]
GH42 (1): CROST_017720 (BgaP) [URZ11056.1]
GH43 (1): CROST_027130 [URZ11996.1]
GH43+CBM13 (1): CROST_010560 [URZ10348.1]
GH43+CBM6 (1): CROST_047720 (XynD) [URZ13994.1]
GH43+CBM6+CBM13 (1): CROST_047670 [URZ13989.1]
GH43+CBM61 (1): CROST_017460 [URZ11030.1]
GH43+CBM91 (4): CROST_008110 (Xynb_1) [URZ10103.1]; CROST_033610 [URZ12638.1]; CROST_047740 [URZ13996.1]; CROST_043700 (Xynb_2) [URZ13604.1]
GH44 (1): CROST_014640 (Mana_1) [URZ10754.1]
GH48 (1): CROST_014600 (CelccF) [URZ10750.1]
GH51 (1): CROST_043470 [URZ13581.1]
GH53 (2): CROST_038440 (Ganb_2) [URZ13094.1]; CROST_032630 (Ganb_1) [URZ12541.1]
GH57 (1): CROST_030580 [URZ12336.1]
GH65 (1): CROST_034630 (MalP) [URZ12718.1]
GH73 (1): CROST_029540 [URZ12237.1]
GH74 (1): CROST_014680 (XghA) [URZ10758.1]
GH78 (3): CROST_007540 [URZ10046.1]; CROST_033580 [URZ12635.1]; CROST_033620 [URZ12639.1]
GH95 (1): CROST_017680 [URZ11052.1]
GH105 (1): CROST_006370 (YteR) [URZ09929.1]
GH113 (1): CROST_030630 [URZ12341.1]
GH127 (1): CROST_041400 (Hypba1) [URZ13374.1]
GH130 (1): CROST_005210 [URZ09822.1]
GH140 (3): CROST_027870 [URZ12070.1]; CROST_017630 [URZ11047.1]; CROST_033640 [URZ12641.1]
GH166 (1): CROST_012450 [URZ10535.1]
GH171 (1): CROST_004240 [URZ09731.1]
GH190 (1): CROST_041360 [URZ13370.1]
GHnc (3): CROST_022440 [URZ11527.1]; CROST_042050 (Rhas_8) [URZ13439.1]; CROST_044600 [URZ13694.1]
GT1 (8): CROST_009020 (TylN) [URZ10194.1]; CROST_007870 (Oled_1) [URZ10079.1]; CROST_012190 (fragment) [URZ10509.1]; CROST_031690 [URZ12447.1]; CROST_045770 (Tylcv_3) [URZ13799.1]; CROST_034750 (Tylcv_1) (fragment) [URZ12730.1]; CROST_035040 (Tylcv_2) [URZ12759.1]; CROST_036400 (Oled_2) [URZ12895.1]
GT2 (34): CROST_000760 [URZ09405.1]; CROST_020730 [URZ11356.1]; CROST_026020 (Ppm1) [URZ11885.1]; CROST_027600 [URZ12043.1]; CROST_027640 [URZ12047.1]; CROST_022690 [URZ11552.1]; CROST_026350 [URZ11918.1]; CROST_020590 (Arnc_2) [URZ11342.1]; CROST_020610 [URZ11344.1]; CROST_020740 [URZ11357.1]; CROST_020570 [URZ11340.1]; CROST_020700 [URZ11353.1]; CROST_020530 (fragment) [URZ11336.1]; CROST_020600 (Arnc_3) [URZ11343.1]; CROST_020580 (Arnc_1) [URZ11341.1]; CROST_026770 [URZ11960.1]; CROST_020560 [URZ11339.1]; CROST_029740 [URZ12257.1]; CROST_029480 (Wbbl_1) [URZ12231.1]; CROST_042180 [URZ13452.1]; CROST_029750 (fragment) [URZ12258.1]; CROST_039240 (KfoC) [URZ13174.1]; CROST_029520 [URZ12235.1]; CROST_029410 [URZ12224.1]; CROST_030520 [URZ12330.1]; CROST_046160 [URZ13838.1]; CROST_035490 [URZ12804.1]; CROST_046150 [URZ13837.1]; CROST_029770 [URZ12260.1]; CROST_029490 (Wbbl_2) [URZ12232.1]; CROST_030480 [URZ12326.1]; CROST_029730 [URZ12256.1]; CROST_029510 [URZ12234.1]; CROST_032720 [URZ12550.1]
GT2+GT4 (1): CROST_029560 [URZ12239.1]
GT4 (17): CROST_012430 [URZ10533.1]; CROST_016160 [URZ10901.1]; CROST_020710 [URZ11354.1]; CROST_038990 [URZ13149.1]; CROST_029550 [URZ12238.1]; CROST_032050 [URZ12483.1]; CROST_038470 (CpoA) [URZ13097.1]; CROST_037710 (Msha_4) [URZ13021.1]; CROST_029420 (Msha_1) [URZ12225.1]; CROST_039280 (PglH) [URZ13178.1]; CROST_045080 [URZ13730.1]; CROST_036460 (Coq5_7) [URZ12901.1]; CROST_039000 (BshA) [URZ13150.1]; CROST_039050 [URZ13155.1]; CROST_030490 (Msha_2) [URZ12327.1]; CROST_037670 (Msha_3) [URZ13017.1]; CROST_038970 (Msha_5) [URZ13147.1]
GT5 (1): CROST_019910 (GlgA) [URZ11274.1]
GT26 (1): CROST_029460 [URZ12229.1]
GT28 (2): CROST_019990 (Murg_1) [URZ11282.1]; CROST_037570 (UgtP) [URZ13007.1]
GT35 (2): CROST_021340 (Glgp_2) [URZ11417.1]; CROST_014030 (Glgp_1) [URZ10693.1]
GT51 (1): CROST_029290 (MtgA) [URZ12212.1]
GT84+GH189+GH94 (1): CROST_010870 (NdvB) [URZ10379.1]
GT111 (1): CROST_039290 [URZ13179.1]
GT113 (1): CROST_039270 (Gtf3) [URZ13177.1]
GT119 (3): CROST_021190 (FtsW) [URZ11402.1]; CROST_018140 (MrdB) [URZ11097.1]; CROST_008700 (RodA) [URZ10162.1]
GT121 (2): CROST_029470 [URZ12230.1]; CROST_041980 [URZ13432.1]
GTnc (1): CROST_020430 (Murg_2) [URZ11326.1]
PL1 (3): CROST_013510 [URZ10641.1]; CROST_047480 [URZ13970.1]; CROST_046280 (fragment) [URZ13850.1]
PL1+CBM13 (1): CROST_046270 [URZ13849.1]
PL9 (7): CROST_017660 [URZ11050.1]; CROST_013540 [URZ10644.1]; CROST_010430 (Pell_1) [URZ10335.1]; CROST_045930 [URZ13815.1]; CROST_043160 [URZ13550.1]; CROST_045920 (Pell_2) [URZ13814.1]; CROST_043480 [URZ13582.1]
PL10 (1): CROST_047370 [URZ13959.1]
CE1+CBM13 (1): CROST_046810 [URZ13903.1]
CE2 (3): CROST_005150 (Cele_1) [URZ09816.1]; CROST_010080 (Cele_2) [URZ10300.1]; CROST_027860 (Cele_3) [URZ12069.1]
CE4 (10): CROST_002880 [URZ09607.1]; CROST_015910 [URZ10876.1]; CROST_019290 [URZ11212.1]; CROST_015000 [URZ10790.1]; CROST_009880 [URZ10280.1]; CROST_036720 [URZ12926.1]; CROST_038490 [URZ13099.1]; CROST_030150 [URZ12293.1]; CROST_043110 [URZ13545.1]; CROST_030380 [URZ12316.1]
CE8 (6): CROST_008120 [URZ10104.1]; CROST_008960 [URZ10188.1]; CROST_031510 (Pema_2) [URZ12429.1]; CROST_043070 (Pema_4) [URZ13541.1]; CROST_031540 (Pema_3) [URZ12432.1]; CROST_031500 (Pema_1) [URZ12428.1]
CE9 (1): CROST_001320 (NagA) [URZ09461.1]
CE12 (3): CROST_027200 (Rhgt_2) (fragment) [URZ12003.1]; CROST_008900 [URZ10182.1]; CROST_027000 (Rhgt_1) [URZ11983.1]
CBM3 (1): CROST_014590 [URZ10749.1]
CBM4+GH9 (1): CROST_010310 (CelK) [URZ10323.1]
CBM6+CBM6+GH12 (1): CROST_024220 [URZ11705.1]
CBM20 (1): CROST_019900 [URZ11273.1]
CBM21+CBM21 (1): CROST_032040 [URZ12482.1]
CBM32+GH5+CBM92 (1): CROST_017540 [URZ11038.1]
CBM35+GH39+CBM35 (1): CROST_041380 [URZ13372.1]
CBM48+GH13 (1): CROST_034560 (AmyX) [URZ12711.1]
CBM50 (1): CROST_037630 [URZ13013.1]
CBM50+CBM50 (1): CROST_017910 [URZ11074.1]
CBM50+CBM50+GH18 (1): CROST_035390 (SleL) [URZ12794.1]
CBM56 (1): CROST_011850 [URZ10475.1]
CBM56+GH64 (1): CROST_047330 [URZ13955.1]
CBM92 (1): CROST_046190 [URZ13841.1]